# Galactose metabolism - Abyssicoccus albus
KEGG pathway sbac00052
Organism: Abyssicoccus albus (Prokaryotes > Bacteria > Bacilli > Abyssicoccus)
Projected from a reference pathway through KEGG orthologs, so not all of it need apply to this organism.
Class: Metabolism > Carbohydrate metabolism

Reactions
* D-Tagatose 6-phosphate <=> D-Tagatose 1,6-bisphosphate. D-Tagatose 6-phosphate + ATP <=> D-Tagatose 1,6-bisphosphate + ADP (R03236, EC 2.7.1.11). Catalysed by 6-phosphofructokinase 1: BVH56_05870.
* D-Tagatose 6-phosphate <=> D-Tagatose 1,6-bisphosphate. CTP + D-Tagatose 6-phosphate <=> CDP + D-Tagatose 1,6-bisphosphate (R03237, EC 2.7.1.11). Catalysed by 6-phosphofructokinase 1: BVH56_05870.
* D-Tagatose 6-phosphate <=> D-Tagatose 1,6-bisphosphate. UTP + D-Tagatose 6-phosphate <=> UDP + D-Tagatose 1,6-bisphosphate (R03238, EC 2.7.1.11). Catalysed by 6-phosphofructokinase 1: BVH56_05870.
* D-Tagatose 6-phosphate <=> D-Tagatose 1,6-bisphosphate. ITP + D-Tagatose 6-phosphate <=> IDP + D-Tagatose 1,6-bisphosphate (R03239, EC 2.7.1.11). Catalysed by 6-phosphofructokinase 1: BVH56_05870.
* alpha-D-Glucose <=> alpha-D-Glucose 6-phosphate. ATP + alpha-D-Glucose <=> ADP + alpha-D-Glucose 6-phosphate (R01786, EC 2.7.1.2). Catalysed by glucokinase: BVH56_03715.
* Sucrose => D-Glucose + D-Fructose. Sucrose + H2O <=> D-Fructose + D-Glucose (R00801, EC 3.2.1.20, 3.2.1.26). Catalysed by alpha-glucosidase: BVH56_06150; beta-fructofuranosidase: BVH56_06950.
* Raffinose => Melibiose. Raffinose + H2O <=> Melibiose + D-Fructose (R02410, EC 3.2.1.26). Catalysed by beta-fructofuranosidase: BVH56_06950.
* Stachyose => D-Gal alpha 1->6D-Gal alpha 1->6D-Glucose. Stachyose + H2O <=> D-Gal alpha 1->6D-Gal alpha 1->6D-Glucose + D-Fructose (R03635, EC 3.2.1.26). Catalysed by beta-fructofuranosidase: BVH56_06950.
* D-Glucose 1-phosphate <=> UDP-glucose. UTP + D-Glucose 1-phosphate <=> Diphosphate + UDP-glucose (R00289, EC 2.7.7.9). Catalysed by UTP--glucose-1-phosphate uridylyltransferase: BVH56_06340.
* D-Glucose 1-phosphate <=> alpha-D-Glucose 6-phosphate (R00959, EC 5.4.2.2). Catalysed by phosphoglucomutase: BVH56_06645.
